Organism: Mesobacillus persicus. Proteins placed by automatic annotation (unreviewed entries).

Member: preQ1 synthase (EC 1.7.1.13). Genes: queF (SAMN05192533_112105, A0A1H8G6M0)
  7-aminomethyl-7-carbaguanine + 2 NADP(+) = 7-cyano-7-carbaguanine + 2 NADPH + 3 H(+) [RHEA:13409]
Member: tRNA-guanosine(34) preQ1 transglycosylase (EC 2.4.2.29). Genes: tgt (SAMN05192533_102173, A0A1H7XE53)
  7-aminomethyl-7-carbaguanine + guanosine(34) in tRNA = 7-aminomethyl-7-carbaguanosine(34) in tRNA + guanine [RHEA:24104]
Member: S-adenosylmethionine:tRNA ribosyltransferase-isomerase (EC 2.4.99.17). Genes: queA (SAMN05192533_102174, A0A1H7XEP7)
  7-aminomethyl-7-carbaguanosine(34) in tRNA + S-adenosyl-L-methionine = epoxyqueuosine(34) in tRNA + adenine + L-methionine + 2 H(+) [RHEA:32155]

Pathway: tRNA-queuosine biosynthesis (trna modification) in Mesobacillus persicus.
